pyrimidine ribonucleotides interconversion

Organism: Capsella grandiflora
Source: CgrandifloraCyc enzyme list, placed on PMN pathways by enzyme name (computationally predicted pathway/genome database)

Reaction steps:
1. 2 H2O + UTP => 2 H+ + 2 phosphate + UMP (EC 3.6.1.5; RXN-12199)
   no enzyme is linked to this step in the database
   follows step 5
2. UDP + H2O => phosphate + UMP + H+ (EC 3.6.1.6; RXN-12197)
   no enzyme is linked to this step in the database
   follows step 3
3. ATP + UMP => ADP + UDP (EC 2.7.4.22, 2.7.4.14; RXN-12002)
   enzyme: UMP kinase, encoded by Cagra.3924s0013, Cagra.2248s0003, Cagra.4686s0014, Cagra.1681s0036, Cagra.3527s0033
   follows step 1
4. H2O + UTP => H+ + phosphate + UDP (EC 3.6.1.15; RXN-12196)
   no enzyme is linked to this step in the database
   follows step 5
5. ATP + UDP => ADP + UTP (EC 2.7.4.6; UDPKIN-RXN)
   no enzyme is linked to this step in the database
   follows step 3
6. ATP + UTP + L-glutamine + H2O => 2 H+ + ADP + phosphate + CTP + L-glutamate (EC 6.3.4.2; CTPSYN-RXN)
   enzyme: CTP synthetase, encoded by Cagra.5641s0031, Cagra.0753s0026, Cagra.7519s0001, Cagra.1508s0116, Cagra.4169s0001
7. H2O + CTP => H+ + phosphate + CDP (EC 3.6.1.15; RXN-12195)
   no enzyme is linked to this step in the database
8. ADP + CTP => ATP + CDP (EC 2.7.4.6; CDPKIN-RXN)
   no enzyme is linked to this step in the database
   follows step 6
9. CDP + H2O => phosphate + CMP + H+ (EC 3.6.1.6; RXN-12198)
   no enzyme is linked to this step in the database
   follows step 7, 11
10. 2 H2O + CTP => 2 H+ + 2 phosphate + CMP (EC 3.6.1.5; RXN-12200)
   no enzyme is linked to this step in the database
   follows step 6
11. ATP + CMP <=> ADP + CDP (EC 2.7.4.14, 2.7.4.25; RXN-11832)
   enzyme: CMP kinase, encoded by Cagra.3924s0013, Cagra.2248s0003, Cagra.3527s0033
   follows step 9

Genes (10): Cagra.3924s0013, Cagra.2248s0003, Cagra.4686s0014, Cagra.1681s0036, Cagra.3527s0033, Cagra.5641s0031, Cagra.0753s0026, Cagra.7519s0001, Cagra.1508s0116, Cagra.4169s0001

Identifier: PWY-5687
Synonyms: pyrimidine biosynthesis
Pathway class: Pyrimidine Nucleotide Biosynthesis
Linked pathways: UMP -> UMP biosynthesis I

Summary (from the reference record of this pathway):
General Background Pyrimidine and purine nucleotides represent fundamental compounds central to both primary metabolism and many aspects of secondary plant metabolism. Involved in many cellular processes, pyrimidines are considered of vital importance for growth, development and reproduction [PMID 16669783, 9576794]. The de novo biosynthesis of pyrimidine ribonucleotides gives rise to uridine-5'-phosphate (UMP) from which all other pyrimidines within the cell are derived. Further phosphotransfer and nucleotide modification reactions (illustrated in this pathway) convert the monophosphate to diphosphate and triphosphate nucleotides. UDP is of special importance as it serves as a glycosyl carrier in a plethora of reactions involved in many primary and secondary metabolism pathways. About This Pathway The pyrimidine nucleotide metabolism enclosing phosphotransfer and nucleotide modification routes appears to connect to a network of interacting metabolic pathways involved in growth and development which is not well understood [PMID 15561724]. The first enzyme of the pathway, uridylate kinase, catalyzes the phosphorylation of UMP to form UDP. The enzyme from plants catalyzes both the formation of UDP and CDP from their corresponding monophosphates, and was thus named UMP/CMP kinase [PMID 15604701]. The conserved glycine-rich sequence GGPG(S/A)GK, a hallmark for all eukaryotic monophosphokinases [PMID 17143579], has been found of significant importance for ATP binding and enzyme catalysis [PMID 1303803]. The next enzyme in the pathway, nucleoside diphosphate kinase (NDK), catalyzes a reaction in which the terminal phosphate of a nucleoside-triphosphate is transferred to a nucleoside-diphosphate - in this case, the transfer of a phosphate from ATP to UDP, forming UTP. The enzyme has a broad substrate specificity, and is involved in the biosynthesis of several nucleoside-triphosphates, including formation of CTP from CDP. In Arabidopsis thaliana the enzyme is encoded by a small gene family and has been demonstrated to mediate polar auxin transport in plants [PMID 15927941] and interact with other proteins conferring stress tolerance [PMID 12506203]. Interconversion between thymidine and cytidine nucleosides is made possible by the glutamine (or ammonia)-dependnet enzyme CTP synthetase.
